CTP biosynthesis via salvage pathway in Brettanomyces bruxellensis

Class: Pyrimidine metabolism. Proteins placed by automatic annotation (unreviewed entries).

Sub-pathway: CTP from cytidine
Step 1 of 3: uridine/cytidine kinase (EC 2.7.1.48). Genes: URK1 (DEBR0S3_16644G, A0A7D9CYE9)
  cytidine + ATP = CMP + ADP + H(+) [RHEA:24674]
  uridine + ATP = UMP + ADP + H(+) [RHEA:16825]
